Enzyme classification > EC_2 transferases > EC_2.1 transferase transferring one-carbon group
Lotus japonicus, MapMan bin assignment (MapMan store resource 543)

Identifier: 50.2.1
Parent bin: Enzyme classification > EC_2 transferases

Genes assigned to this bin (50):
- lotjagi1g1v0005500
- lotjagi1g1v0109900
- lotjagi1g1v0110800
- lotjagi1g1v0110900
- lotjagi1g1v0111000
- lotjagi1g1v0268700
- lotjagi1g1v0268900
- lotjagi1g1v0324700
- lotjagi1g1v0325000
- lotjagi1g1v0325100
- lotjagi1g1v0325300
- lotjagi1g1v0325500
- lotjagi1g1v0360600
- lotjagi1g1v0421400
- lotjagi1g1v0508300
- lotjagi1g1v0778600
- lotjagi1g1v0797200
- lotjagi1g1v0797300
- lotjagi1g1v0797400
- lotjagi2g1v0018600
- lotjagi2g1v0018700
- lotjagi2g1v0019000
- lotjagi2g1v0019100
- lotjagi2g1v0174300
- lotjagi2g1v0222100_lc
- lotjagi2g1v0292100
- lotjagi2g1v0321400_lc
- lotjagi2g1v0387200
- lotjagi3g1v0142000
- lotjagi3g1v0187000
- lotjagi3g1v0219700
- lotjagi3g1v0220300
- lotjagi3g1v0243800
- lotjagi3g1v0244000
- lotjagi3g1v0278800_lc
- lotjagi3g1v0404400
- lotjagi3g1v0416400_lc
- lotjagi3g1v0416500
- lotjagi3g1v0457700
- lotjagi4g1v0061700_lc
- lotjagi4g1v0062900
- lotjagi4g1v0063300
- lotjagi4g1v0113600_lc
- lotjagi4g1v0120400
- lotjagi5g1v0013000_lc
- lotjagi5g1v0279300
- lotjagi5g1v0279400
- lotjagi5g1v0279500
- lotjagi6g1v0036500
- lotjagi6g1v0076000
